Organism: Beta vulgaris subsp. vulgaris
Source: MapMan bin assignment (MapMan store resource 534)

Component MED12 (1):
bv1_004650_scxk

Component MED13 (1):
bv4_070940_eyof

Component CDK8 (1):
bv4_078300_oxgy

Component CycC (2):
bv5_112240_yopz, bv7_178630_sunn

MapMan bin: RNA biosynthesis > RNA polymerase II-dependent transcription > transcription co-activation > MEDIATOR complex > regulatory kinase module
Identifier: 15.3.4.4.4
Parent bin: RNA biosynthesis > RNA polymerase II-dependent transcription > transcription co-activation > MEDIATOR complex
Child terms with annotated genes: RNA biosynthesis > RNA polymerase II-dependent transcription > transcription co-activation > MEDIATOR complex > regulatory kinase module > component MED12 (1); RNA biosynthesis > RNA polymerase II-dependent transcription > transcription co-activation > MEDIATOR complex > regulatory kinase module > component MED13 (1); RNA biosynthesis > RNA polymerase II-dependent transcription > transcription co-activation > MEDIATOR complex > regulatory kinase module > component CDK8 (1); RNA biosynthesis > RNA polymerase II-dependent transcription > transcription co-activation > MEDIATOR complex > regulatory kinase module > component CycC (2)
